Pathway: Steroid degradation - Shewanella putrefaciens CN-32
KEGG pathway spc00984
Organism: Shewanella putrefaciens CN-32 (Prokaryotes > Bacteria > other Gammaproteobacteria > Shewanella)
Projected from a reference pathway through KEGG orthologs, so not all of it need apply to this organism.
Class: Metabolism > Xenobiotics biodegradation and metabolism

## Reactions
- 3-[(3aS,4S,5R,7aS)-5-Hydroxy-7a-methyl-1-oxooctahydro-1H-inden-4-yl]-3-oxopropanoyl-CoA => Acetyl-CoA + (3aS,4S,5R,7aS)-5-Hydroxy-7a-methyl-1-oxooctahydro-1H-indene-4-carboxyl-CoA. 3-[(3aS,4S,5R,7aS)-5-Hydroxy-7a-methyl-1-oxooctahydro-1H-inden-4-yl]-3-oxopropanoyl-CoA + CoA <=> (3aS,4S,5R,7aS)-5-Hydroxy-7a-methyl-1-oxooctahydro-1H-indene-4-carboxyl-CoA + Acetyl-CoA (R13479, EC 2.3.1.16). Catalysed by acetyl-CoA acyltransferase: Sputcn32_0012, Sputcn32_2460.
- 9-Carboxy-6-methyl-3,7-dioxononanoyl-CoA => Acetyl-CoA + 7-Carboxy-4-methyl-5-oxoheptanoyl-CoA. 9-Carboxy-6-methyl-3,7-dioxononanoyl-CoA + CoA <=> 7-Carboxy-4-methyl-5-oxoheptanoyl-CoA + Acetyl-CoA (R13483, EC 2.3.1.16). Catalysed by acetyl-CoA acyltransferase: Sputcn32_0012, Sputcn32_2460.
- 3,24-Dioxocholest-4-en-26-oyl-CoA => Propanoyl-CoA + 3-Oxochol-4-en-24-oyl-CoA. 3,24-Dioxocholest-4-en-26-oyl-CoA + CoA <=> 3-Oxochol-4-en-24-oyl-CoA + Propanoyl-CoA (R13467, EC 2.3.1.16). Catalysed by acetyl-CoA acyltransferase: Sputcn32_0012, Sputcn32_2460.
- 3,22-Dioxochol-4-en-24-oyl-CoA => Acetyl-CoA + 3-Oxopregnene-20-carboxyl-CoA. 3,22-Dioxochol-4-en-24-oyl-CoA + CoA <=> 3-Oxopregnene-20-carboxyl-CoA + Acetyl-CoA (R13471, EC 2.3.1.16). Catalysed by acetyl-CoA acyltransferase: Sputcn32_0012, Sputcn32_2460.
